Pathway: Glycine, serine and threonine metabolism - Shewanella rhizosphaerae
KEGG pathway srhs00260
Organism: Shewanella rhizosphaerae (Prokaryotes > Bacteria > other Gammaproteobacteria > Shewanella)
Derived from the reference map by orthology, which does not show that the pathway is active here.
Class: Metabolism > Amino acid metabolism

Threonine biosynthesis, aspartate => homoserine => threonine (module M00018, complete in this genome)
1. L-Aspartate => 4-Phospho-L-aspartate. ATP + L-Aspartate <=> ADP + 4-Phospho-L-aspartate (R00480, EC 2.7.2.4). Catalysed by aspartate kinase: lysC (K0I63_04040); bifunctional aspartokinase / homoserine dehydrogenase 1: thrA (K0I63_05460); bifunctional aspartokinase / homoserine dehydrogenase 2: K0I63_02640.
2. 4-Phospho-L-aspartate => L-Aspartate 4-semialdehyde. L-Aspartate 4-semialdehyde + Orthophosphate + NADP+ <=> 4-Phospho-L-aspartate + NADPH + H+ (R02291, EC 1.2.1.11). Catalysed by aspartate-semialdehyde dehydrogenase: K0I63_11960.
3. L-Aspartate 4-semialdehyde <=> L-Homoserine. L-Homoserine + NAD+ <=> L-Aspartate 4-semialdehyde + NADH + H+ (R01773, EC 1.1.1.3). Catalysed by bifunctional aspartokinase / homoserine dehydrogenase 1: thrA; bifunctional aspartokinase / homoserine dehydrogenase 2: K0I63_02640. Alternatively: L-Homoserine + NADP+ <=> L-Aspartate 4-semialdehyde + NADPH + H+ (R01775, EC 1.1.1.3). Catalysed by bifunctional aspartokinase / homoserine dehydrogenase 1: thrA; bifunctional aspartokinase / homoserine dehydrogenase 2: K0I63_02640.
4. L-Homoserine => O-Phospho-L-homoserine. ATP + L-Homoserine <=> ADP + O-Phospho-L-homoserine (R01771, EC 2.7.1.39). Catalysed by homoserine kinase: thrB (K0I63_05465).
5. O-Phospho-L-homoserine => L-Threonine. O-Phospho-L-homoserine + H2O <=> L-Threonine + Orthophosphate (R01466, EC 4.2.3.1). Catalysed by threonine synthase: thrC (K0I63_05470).

Serine biosynthesis, glycerate-3P => serine (module M00020, complete in this genome)
1. 3-Phospho-D-glycerate <=> 3-Phosphonooxypyruvate. 3-Phospho-D-glycerate + NAD+ <=> 3-Phosphonooxypyruvate + NADH + H+ (R01513, EC 1.1.1.95). Catalysed by D-3-phosphoglycerate dehydrogenase / 2-oxoglutarate reductase: serA (K0I63_16510).
2. 3-Phosphonooxypyruvate <=> O-Phospho-L-serine. O-Phospho-L-serine + 2-Oxoglutarate <=> 3-Phosphonooxypyruvate + L-Glutamate (R04173, EC 2.6.1.52). Catalysed by phosphoserine aminotransferase: serC (K0I63_10075).
3. O-Phospho-L-serine => L-Serine. O-Phospho-L-serine + H2O <=> L-Serine + Orthophosphate (R00582, EC 3.1.3.3). Catalysed by phosphoserine phosphatase: serB (K0I63_14535).

Glycine cleavage system (module M00621, complete in this genome)
1. Glycine + Lipoylprotein <=> [Protein]-S8-aminomethyldihydrolipoyllysine + CO2 (R03425, EC 1.4.4.2). Catalysed by glycine cleavage system P protein (glycine dehydrogenase): gcvP (K0I63_15855).
2. [Protein]-S8-aminomethyldihydrolipoyllysine + Tetrahydrofolate <=> Dihydrolipoylprotein + 5,10-Methylenetetrahydrofolate + Ammonia (R04125, EC 2.1.2.10). Catalysed by glycine cleavage system T protein (aminomethyltransferase): gcvT (K0I63_15865).
3. Dihydrolipoylprotein => Lipoylprotein. Dihydrolipoylprotein + NAD+ <=> Lipoylprotein + NADH + H+ (R03815, EC 1.8.1.4). Catalysed by dihydrolipoyl dehydrogenase: lpdA (K0I63_17705).
4. From the substrate of step 2: Glycine + Tetrahydrofolate => Ammonia + 5,10-Methylenetetrahydrofolate. Glycine + Tetrahydrofolate + NAD+ <=> 5,10-Methylenetetrahydrofolate + Ammonia + CO2 + NADH + H+ (R01221, EC 1.4.1.27). Catalysed by glycine cleavage system P protein (glycine dehydrogenase): gcvP; dihydrolipoyl dehydrogenase: lpdA; glycine cleavage system T protein (aminomethyltransferase): gcvT; glycine cleavage system H protein: gcvH (K0I63_15860).

Further reactions
* Glycine <=> L-Serine. 5,10-Methylenetetrahydrofolate + Glycine + H2O <=> Tetrahydrofolate + L-Serine (R00945, EC 2.1.2.1). Catalysed by glycine hydroxymethyltransferase: K0I63_06015.
* L-Serine => Pyruvate. L-Serine <=> Pyruvate + Ammonia (R00220, EC 4.3.1.17, 4.3.1.19). Catalysed by L-serine dehydratase: K0I63_03815, K0I63_08325; threonine dehydratase: ilvA (K0I63_01485).
* L-Threonine <=> Glycine. L-Threonine <=> Glycine + Acetaldehyde (R00751, EC 4.1.2.48). Catalysed by threonine aldolase: ltaE (K0I63_05860).
* Glycine <=> L-2-Amino-3-oxobutanoic acid. Acetyl-CoA + Glycine <=> CoA + L-2-Amino-3-oxobutanoic acid (R00371, EC 2.3.1.29). Catalysed by glycine C-acetyltransferase: K0I63_19215.
* Glycine <=> Glyoxylate. Glycine + 2-Oxoglutarate <=> Glyoxylate + L-Glutamate (R00372, EC 2.6.1.44). Catalysed by alanine-glyoxylate transaminase / serine-glyoxylate transaminase / serine-pyruvate transaminase: K0I63_01490.
* Glycine <=> L-Allothreonine. L-Allothreonine <=> Glycine + Acetaldehyde (R06171, EC 4.1.2.48). Catalysed by threonine aldolase: ltaE.
* L-Threonine => 2-Oxobutanoate. L-Threonine <=> 2-Oxobutanoate + Ammonia (R00996, EC 4.3.1.19). Catalysed by threonine dehydratase: ilvA.
* L-Threonine => L-2-Amino-3-oxobutanoic acid. L-Threonine + NAD+ <=> L-2-Amino-3-oxobutanoic acid + NADH + H+ (R01465, EC 1.1.1.103). Catalysed by threonine 3-dehydrogenase: tdh (K0I63_19220).
* L-Serine <=> Hydroxypyruvate. L-Serine + Pyruvate <=> Hydroxypyruvate + L-Alanine (R00585, EC 2.6.1.51). Catalysed by alanine-glyoxylate transaminase / serine-glyoxylate transaminase / serine-pyruvate transaminase: K0I63_01490.
* L-Serine <=> Glycine. L-Serine + Glyoxylate <=> Hydroxypyruvate + Glycine (R00588, EC 2.6.1.45). Catalysed by alanine-glyoxylate transaminase / serine-glyoxylate transaminase / serine-pyruvate transaminase: K0I63_01490.
* L-Serine => Phosphatidylserine. CDP-diacylglycerol + L-Serine <=> CMP + Phosphatidylserine (R01800, EC 2.7.8.8). Catalysed by CDP-diacylglycerol---serine O-phosphatidyltransferase: pssA (K0I63_10150); CDP-diacylglycerol---serine O-phosphatidyltransferase: pssA (K0I63_15285).
* L-Serine => L-Tryptophan. L-Serine + Indoleglycerol phosphate <=> L-Tryptophan + D-Glyceraldehyde 3-phosphate + H2O (R02722, EC 4.2.1.20). Catalysed by tryptophan synthase alpha chain: trpA (K0I63_11675); tryptophan synthase beta chain: trpB (K0I63_11670).
* D-Glycerate <=> Hydroxypyruvate. D-Glycerate + NAD+ <=> Hydroxypyruvate + NADH + H+ (R01388, EC 1.1.1.29). Catalysed by glycerate dehydrogenase: K0I63_04575.
* D-Glycerate => 2-Phospho-D-glycerate. D-Glycerate + ATP <=> 2-Phospho-D-glycerate + ADP (R08572, EC 2.7.1.165). Catalysed by glycerate 2-kinase: K0I63_13135.
* 2-Phospho-D-glycerate <=> 3-Phospho-D-glycerate (R01518, EC 5.4.2.12). Catalysed by 2,3-bisphosphoglycerate-independent phosphoglycerate mutase: gpmM (K0I63_19715).

Modules complete in this genome
* Serine biosynthesis, glycerate-3P => serine (M00020)
* Threonine biosynthesis, aspartate => homoserine => threonine (M00018)
* Glycine cleavage system (M00621)
